# Vesicle trafficking > endocytic trafficking > ESCRT-mediated sorting > ESCRT-I complex > component VPS37

Organism: Pisum sativum
Source: MapMan bin assignment (PLAZA 5.0)

Genes assigned to this bin (4):
- Psat3g038040
- Psat4g136360
- Psat6g123960
- Psat6g124000

Identifier: 22.4.1.1.3
Parent bin: Vesicle trafficking > endocytic trafficking > ESCRT-mediated sorting > ESCRT-I complex
